L-threonine biosynthesis in Brevibacterium antiquum

Class: Amino-acid biosynthesis. Proteins placed by automatic annotation (unreviewed entries).

Sub-pathway: L-threonine from L-aspartate
Step 1 of 5: aspartate kinase (EC 2.7.2.4). Genes: BANT10_01052 (A0A2H1ILK8)
  L-aspartate + ATP = 4-phospho-L-aspartate + ADP [RHEA:23776]
Step 2 of 5: aspartate-semialdehyde dehydrogenase (EC 1.2.1.11). Genes: asd (BANT10_01053, A0A2H1ILS4)
  L-aspartate 4-semialdehyde + phosphate + NADP(+) = 4-phospho-L-aspartate + NADPH + H(+) [RHEA:24284]
Step 3 of 5: homoserine dehydrogenase (EC 1.1.1.3). Genes: BANT10_02840 (A0A2H1KBB7)
  L-homoserine + NAD(+) = L-aspartate 4-semialdehyde + NADH + H(+) [RHEA:15757]
  L-homoserine + NADP(+) = L-aspartate 4-semialdehyde + NADPH + H(+) [RHEA:15761]
Step 4 of 5: homoserine kinase (EC 2.7.1.39). Genes: thrB (BANT10_02838, A0A2H1KA01)
  L-homoserine + ATP = O-phospho-L-homoserine + ADP + H(+) [RHEA:13985]
Step 5 of 5: threonine synthase (EC 4.2.3.1). Genes: BANT10_02839 (A0A2H1KA12)
  O-phospho-L-homoserine + H2O = L-threonine + phosphate [RHEA:10840]
